Reactions with no subsystem in Wenyingzhuangia fucanilytica CZ1127
Subsystem of EMBL GEMs Wenyingzhuangia fucanilytica CZ1127, a genome-scale metabolic model of Wenyingzhuangia fucanilytica CZ1127. It holds 14 reactions and 10 genes.

1. Arsenate reductase (thioredoxin) (ASR2), EC 1.20.4.4
   Arsenate + Reduced thioredoxin -> Arsenite + H2O + Oxidized thioredoxin  (cytosol)
   Genes: WP_068823922.1

2. Oxygen Independent coproporphyrinogen-III oxidase (CPPPGOAN2_1)
   2 S-Adenosyl-L-methionine + Coproporphyrinogen III + 2 NADPH + 2 Ferredoxin (oxidized form 4:2) -> 2 CO2 + 2 5'-Deoxyadenosine + 2 H+ + 2 L-Methionine + 2 NADP+ + Protoporphyrinogen IX + 2 Ferredoxin (reduced form 4:2)  (cytosol)
   Genes: WP_068827226.1

3. Biomass reaction (Growth)
   0.000215957 10-Formyltetrahydrofolate + 0.497466 L-Alanine + 0.000215957 S-Adenosyl-L-methionine + 0.286451 L-Arginine + 0.233442 L-Asparagine + 0.233442 L-Aspartate + 52.4155 ATP + 0.00504062 Calcium + 0.00504062 Chloride + 0.000557809 CoA + 9.68419e-05 Co2+ + 0.129292 CTP + 0.000686609 Cu2+ + 0.0886878 L-Cysteine + 0.0253397 DATP + 0.0261638 DCTP + 0.0261638 DGTP + 0.0253397 DTTP + 0.000215957 FAD + 0.00650293 Fe2+ + 0.00756142 Fe3+ + 0.254849 L-Glutamine + 0.254849 L-Glutamate + 0.59329 Glycine + 0.208303 GTP + 47.0666 H2O + 0.0917461 L-Histidine + 0.281354 L-Isoleucine + 0.189029 Potassium + 0.436303 L-Leucine + 0.332324 L-Lysine + 0.148832 L-Methionine + 0.00840103 Magnesium + 0.000215957 5,10-Methylenetetrahydrofolate + 0.000669178 Mn2+ + 9.68419e-05 Menaquinol 8 + 0.00177318 NAD+ + 0.000432883 NADP+ + 0.179414 L-Phenylalanine + 0.214074 L-Proline + 0.000215957 Pyridoxal 5'-phosphate + 0.000215957 Riboflavin + 0.208977 L-Serine + 0.004201 Sulfate + 0.000215957 5,6,7,8-Tetrahydrofolate + 0.000215957 Thiamine diphosphate + 0.245675 L-Threonine + 0.0550478 L-Tryptophan + 0.133541 L-Tyrosine + 0.0968419 Undecaprenyl-diphospho-N-acetylmuramoyl-(N-acetylglucosamine)-L-ala-D-glu-meso-2,6-diaminopimeloyl-D-ala-D-ala + 0.139553 UTP + 0.409798 L-Valine + 0.000330231 Zinc -> 52.2462 ADP + 52.2462 H+ + 52.242 Phosphate + 0.749462 Diphosphate  (cytosol)

4. CYSS2, EC 2.5.1.47
   O-Acetyl-L-serine + Thiosulfate -> Acetate + S-Sulfo-L-cysteine  (cytosol)
   Genes: WP_068826841.1

5. SCYSSL (SCYSSL_1)
   2 Reduced glutathione + S-Sulfo-L-cysteine <-> L-Cysteine + Oxidized glutathione + H+ + Sulfite  (cytosol)

6. Cysteine transaminase irreversible (CYSTAi), EC 2.6.1.3
   L-Glutamate + Mercaptopyruvate -> 2-Oxoglutarate + L-Cysteine  (cytosol)

7. 3 hydroxyacyl CoA dehydratase  3 hydroxydodecanoyl CoA (ECOAH5_2)
   (S)-3-Hydroxydodecanoyl-CoA <-> H2O + Trans Dodec 2 enoyl CoA  (cytosol)
   Genes: WP_068824036.1

8. 3 hydroxyacyl CoA dehydrogenase  acetoacetyl CoA (HACD1_2)
   Acetoacetyl-CoA + H+ + NADH <-> NAD+ + S 3 Hydroxybutyryl CoA  (cytosol)
   Genes: WP_068825595.1

9. 3 hydroxyacyl CoA dehydratase  3 hydroxybutanoyl CoA (ECOAH1_2)
   S 3 Hydroxybutyryl CoA <-> Crotonoyl-CoA + H2O  (cytosol)
   Genes: WP_068824036.1

10. IMP cyclohydrolase (ICH), EC 3.5.4.10
   5-Formamido-1-(5-phospho-D-ribosyl)imidazole-4-carboxamide -> H2O + IMP  (cytosol)
   Genes: WP_068824194.1

11. Acetohydroxy acid isomeroreductase (KARA1i), EC 1.1.1.86
   (S)-2-Acetolactate + H+ + NADPH -> (R)-2,3-Dihydroxy-3-methylbutanoate + NADP+  (cytosol)
   Genes: WP_068824039.1

12. Phosphoglycerate kinase (PGK_1)
   3-Phospho-D-glyceroyl phosphate + ADP <-> 3-Phospho-D-glycerate + ATP  (cytosol)
   Genes: WP_068828231.1

13. Phosphoglycerate mutase (PGM_1), EC 5.4.2.12
   3-Phospho-D-glycerate <-> D-Glycerate 2-phosphate  (cytosol)
   Genes: WP_068827918.1

14. Xylose isomerase (XYLI2i), EC 5.3.1.5
   D-Fructose -> D-Glucose  (cytosol)
   Genes: WP_068826608.1